Arginine and proline metabolism - Conchiformibius kuhniae
KEGG pathway ckh00330
Organism: Conchiformibius kuhniae (Prokaryotes > Bacteria > Betaproteobacteria > Conchiformibius)
Projected from a reference pathway through KEGG orthologs, so not all of it need apply to this organism.
Class: Metabolism > Amino acid metabolism

[Proline degradation, proline => glutamate (module M00970, complete in this genome)]
Step 1: L-Proline => (S)-1-Pyrroline-5-carboxylate. L-Proline + Quinone <=> (S)-1-Pyrroline-5-carboxylate + Hydroquinone (R01253, EC 1.5.5.2). Catalysed by RHH-type transcriptional regulator, proline utilization regulon repressor / proline dehydrogenase / delta 1-pyrroline-5-carboxylate dehydrogenase: putA (LVJ77_11625).
Step 2: (S)-1-Pyrroline-5-carboxylate <=> L-Glutamate 5-semialdehyde. L-Glutamate 5-semialdehyde <=> (S)-1-Pyrroline-5-carboxylate + H2O (R03314). Non-enzymatic.
Step 3: L-Glutamate 5-semialdehyde => L-Glutamate. L-Glutamate 5-semialdehyde + NADP+ + H2O <=> L-Glutamate + NADPH + H+ (R13148, EC 1.2.1.88). Catalysed by RHH-type transcriptional regulator, proline utilization regulon repressor / proline dehydrogenase / delta 1-pyrroline-5-carboxylate dehydrogenase: putA.

[Further reactions]
* S-Adenosylmethioninamine + Putrescine => Spermidine. S-Adenosylmethioninamine + Putrescine <=> 5'-Methylthioadenosine + Spermidine (R01920, EC 2.5.1.16). Catalysed by spermidine synthase: LVJ77_05665, LVJ77_11250.
* (S)-1-Pyrroline-5-carboxylate <=> L-Proline. L-Proline + NADP+ <=> (S)-1-Pyrroline-5-carboxylate + NADPH + H+ (R01251, EC 1.5.1.2). Catalysed by pyrroline-5-carboxylate reductase: proC (LVJ77_08380).
* (S)-1-Pyrroline-5-carboxylate <=> L-Proline. L-Proline + NAD+ <=> (S)-1-Pyrroline-5-carboxylate + NADH + H+ (R01248, EC 1.5.1.2). Catalysed by pyrroline-5-carboxylate reductase: proC.
* Spermidine => 4-Aminobutyraldehyde. Spermidine + Oxygen + H2O <=> 1,3-Diaminopropane + 4-Aminobutyraldehyde + Hydrogen peroxide (R01914, EC 1.5.99.6). Catalysed by spermidine dehydrogenase: LVJ77_10400.
* Spermidine => 4-Aminobutyraldehyde. Spermidine + Acceptor + H2O <=> 1,3-Diaminopropane + 4-Aminobutyraldehyde + Reduced acceptor (R01915, EC 1.5.99.6). Catalysed by spermidine dehydrogenase: LVJ77_10400.
* L-Glutamate 5-semialdehyde => L-Glutamate. L-Glutamate 5-semialdehyde + NAD+ + H2O <=> L-Glutamate + NADH + H+ (R00245, EC 1.2.1.88). Catalysed by RHH-type transcriptional regulator, proline utilization regulon repressor / proline dehydrogenase / delta 1-pyrroline-5-carboxylate dehydrogenase: putA.
* (S)-1-Pyrroline-5-carboxylate => L-Glutamate. (S)-1-Pyrroline-5-carboxylate + NAD+ + 2 H2O <=> L-Glutamate + NADH + H+ (R00707, EC 1.2.1.88). Catalysed by RHH-type transcriptional regulator, proline utilization regulon repressor / proline dehydrogenase / delta 1-pyrroline-5-carboxylate dehydrogenase: putA.
* L-1-Pyrroline-3-hydroxy-5-carboxylate => Hydroxyproline. Hydroxyproline + NAD+ <=> L-1-Pyrroline-3-hydroxy-5-carboxylate + NADH + H+ (R03291, EC 1.5.1.2). Catalysed by pyrroline-5-carboxylate reductase: proC.
* L-1-Pyrroline-3-hydroxy-5-carboxylate => Hydroxyproline. Hydroxyproline + NADP+ <=> L-1-Pyrroline-3-hydroxy-5-carboxylate + NADPH + H+ (R03293, EC 1.5.1.2). Catalysed by pyrroline-5-carboxylate reductase: proC.
* L-4-Hydroxyglutamate semialdehyde => L-erythro-4-Hydroxyglutamate. L-erythro-4-Hydroxyglutamate + NADH + H+ <=> L-4-Hydroxyglutamate semialdehyde + NAD+ + H2O (R05051, EC 1.2.1.88). Catalysed by RHH-type transcriptional regulator, proline utilization regulon repressor / proline dehydrogenase / delta 1-pyrroline-5-carboxylate dehydrogenase: putA.
* L-1-Pyrroline-3-hydroxy-5-carboxylate => L-erythro-4-Hydroxyglutamate. L-1-Pyrroline-3-hydroxy-5-carboxylate + NAD+ + 2 H2O <=> L-erythro-4-Hydroxyglutamate + NADH + H+ (R04444, EC 1.2.1.88). Catalysed by RHH-type transcriptional regulator, proline utilization regulon repressor / proline dehydrogenase / delta 1-pyrroline-5-carboxylate dehydrogenase: putA.
* L-1-Pyrroline-3-hydroxy-5-carboxylate => L-erythro-4-Hydroxyglutamate. L-1-Pyrroline-3-hydroxy-5-carboxylate + NADP+ + 2 H2O <=> L-erythro-4-Hydroxyglutamate + NADPH + H+ (R04445, EC 1.2.1.88). Catalysed by RHH-type transcriptional regulator, proline utilization regulon repressor / proline dehydrogenase / delta 1-pyrroline-5-carboxylate dehydrogenase: putA.

[Modules complete in this genome]
* Proline degradation, proline => glutamate (M00970)
